Organism: Anthoceros agrestis
Source: MapMan bin assignment (PLAZA 5.0)

Genes assigned to this bin (1):
- AagrBONN_evm.TU.Sc2ySwM_228.3029

MapMan bin: Multi-process regulation > phosphatidylinositol and inositol phosphate system > degradation > SAC phosphoinositide phosphatase activities > SAC-group-II  phosphoinositide 3-/4-phosphatase
Identifier: 27.5.2.7.2
Parent bin: Multi-process regulation > phosphatidylinositol and inositol phosphate system > degradation > SAC phosphoinositide phosphatase activities
